Carbon fixation in photosynthetic organisms in Methylobacterium extorquens (strain ATCC 14718 / DSM 1338 / AM1)
Subsystem of Path2Models BMID000000140508, a genome-scale metabolic model of Methylobacterium extorquens (strain ATCC 14718 / DSM 1338 / AM1). It holds 23 reactions and 46 genes.
The model assigns no subsystems; reactions are grouped by the KEGG pathway of their KEGG reaction, so a group may be only a fragment of its pathway. Arrows are two-way because the pipeline did not curate directions.

1. D-fructose-1,6-bisphosphate D-glyceraldehyde-3-phosphate-lyase (glycerone-phosphate-forming), EC 4.1.2.13
   D-fructofuranose 1,6-bisphosphate(4-) ⇌ D-glyceraldehyde 3-phosphate + glycerone phosphate  (intracellular)
   Genes: Mex_1p2370 or MetaCyc_GBY6_2237_MONOMER

2. D-glyceraldehyde-3-phosphate:NAD+ oxidoreductase (phosphorylating), EC 1.2.1.12, 1.2.1.13, 1.2.1.59
   H(+) + NADH(2-) + 3-phosphonato-D-glyceroyl phosphate(4-) ⇌ D-glyceraldehyde 3-phosphate + NAD(+) + phosphate  (intracellular)
   Genes: Mex_1p2367 or MetaCyc_GBY6_2234_MONOMER

3. D-glyceraldehyde-3-phosphate aldose-ketose-isomerase, EC 5.3.1.1
   glycerone phosphate ⇌ D-glyceraldehyde 3-phosphate  (intracellular)
   Genes: Mex_1p5115 or MetaCyc_GBY6_4842_MONOMER

4. Sedoheptulose-7-phosphate:D-glyceraldehyde-3-phosphate glycolaldehyde transferase, EC 2.2.1.1
   sedoheptulose 7-phosphate(2-) + D-glyceraldehyde 3-phosphate ⇌ D-xylulose 5-phosphate(2-) + D-ribose 5-phosphate  (intracellular)
   Genes: Mex_1p1861 or Mex_1p2078 or Mex_1p2079 or Mex_1p4949 or MetaCyc_GBY6_1783_MONOMER or MetaCyc_GBY6_1962_MONOMER or MetaCyc_GBY6_1963_MONOMER or MetaCyc_GBY6_4677_MONOMER

5. D-ribose-5-phosphate aldose-ketose-isomerase, EC 5.3.1.20, 5.3.1.6
   D-ribulose 5-phosphate(2-) ⇌ D-ribose 5-phosphate  (intracellular)
   Genes: Mex_1p2299 or MetaCyc_GBY6_2167_MONOMER

6. D-Ribulose-5-phosphate 3-epimerase, EC 5.1.3.1
   D-xylulose 5-phosphate(2-) ⇌ D-ribulose 5-phosphate(2-)  (intracellular)
   Genes: Mex_1p0768 or MetaCyc_GBY6_747_MONOMER

7. ATP:D-ribulose-5-phosphate 1-phosphotransferase, EC 2.7.1.19
   H(+) + D-ribulose 1,5-bisphosphate(4-) + ADP ⇌ D-ribulose 5-phosphate(2-) + ATP  (intracellular)
   Genes: Mex_1p0758 or MetaCyc_GBY6_736_MONOMER

8. D-Fructose 6-phosphate:D-glyceraldehyde-3-phosphate glycolaldehyde transferase, EC 2.2.1.1
   D-xylulose 5-phosphate(2-) + D-erythrose 4-phosphate(2-) ⇌ D-glyceraldehyde 3-phosphate + beta-D-fructofuranose 6-phosphate(2-)  (intracellular)
   Genes: Mex_1p1861 or Mex_1p2078 or Mex_1p2079 or Mex_1p4949 or MetaCyc_GBY6_1783_MONOMER or MetaCyc_GBY6_1962_MONOMER or MetaCyc_GBY6_1963_MONOMER or MetaCyc_GBY6_4677_MONOMER

9. D-Xylulose 5-phosphate D-glyceraldehyde-3-phosphate-lyase (adding phosphate; acetyl-phosphate-forming), EC 4.1.2.22, 4.1.2.9
   H2O + acetyl phosphate(2-) + D-glyceraldehyde 3-phosphate ⇌ D-xylulose 5-phosphate(2-) + phosphate  (intracellular)
   Genes: Mex_1p0387 or Mex_1p3806

10. D-glyceraldehyde-3-phosphate:NADP+ oxidoreductase (phosphorylating), EC 1.2.1.13, 1.2.1.59
   H(+) + 3-phosphonato-D-glyceroyl phosphate(4-) + NADPH ⇌ NADP(+) + D-glyceraldehyde 3-phosphate + phosphate  (intracellular)
   Genes: Mex_1p2367

11. (S)-Malate:NADP+ oxidoreductase(oxaloacetate-decarboxylating), EC 1.1.1.38, 1.1.1.39, 1.1.1.40, 4.1.1.3
   CO(2) + pyruvate + NADPH ⇌ NADP(+) + (S)-malate  (intracellular)
   Genes: Mex_1p0594 or MetaCyc_GBY6_577_MONOMER

12. (S)-malate:NAD+ oxidoreductase, EC 1.1.1.299, 1.1.1.37, 1.1.1.38
   H(+) + NADH(2-) + oxaloacetate ⇌ NAD(+) + (S)-malate  (intracellular)
   Genes: Mex_1p1537 or MetaCyc_GBY6_1477_MONOMER

13. (S)-malate:NAD+ oxidoreductase (decarboxylating), EC 1.1.1.38, 1.1.1.39, 1.1.1.40, 4.1.1.3
   NAD(+) + (S)-malate ⇌ NADH(2-) + CO(2) + pyruvate  (intracellular)
   Genes: Mex_1p0594 or MetaCyc_GBY6_577_MONOMER

14. ATP:oxaloacetate carboxy-lyase (transphosphorylating;phosphoenolpyruvate-forming), EC 4.1.1.49
   CO(2) + ADP + phosphoenolpyruvate ⇌ ATP + oxaloacetate  (intracellular)
   Genes: Mex_1p1533 or Mex_1p1732 or Mex_1p4982 or MetaCyc_GBY6_1473_MONOMER

15. L-Aspartate:2-oxoglutarate aminotransferase, EC 2.6.1.1
   oxaloacetate + L-glutamate ⇌ 2-oxoglutarate + L-aspartate(1-)  (intracellular)
   Genes: Mex_1p2053 or MetaCyc_GBY6_1940_MONOMER or MetaCyc_GBY6_2557_MONOMER or MetaCyc_GBY6_3705_MONOMER

16. L-Alanine:2-oxoglutarate aminotransferase, EC 2.6.1.2
   pyruvate + L-glutamate ⇌ 2-oxoglutarate + L-alanine zwitterion  (intracellular)
   Genes: Mex_1p1726 or Mex_1p4592 or Mex_1p2053

17. phosphate:oxaloacetate carboxy-lyase (adding phosphate;phosphoenolpyruvate-forming), EC 4.1.1.31
   H(+) + oxaloacetate + phosphate ⇌ CO(2) + H2O + phosphoenolpyruvate  (intracellular)
   Genes: Mex_1p1732 or Mex_1p4982 or Mex_1p1533

18. ATP:pyruvate,phosphate phosphotransferase, EC 2.7.9.1
   pyruvate + ATP + phosphate ⇌ H(+) + diphosphate(3-) + AMP + phosphoenolpyruvate  (intracellular)
   Genes: Mex_1p3097 or MetaCyc_GBY6_2940_MONOMER

19. (S)-malate:NADP+ oxidoreductase, EC 1.1.1.299, 1.1.1.82
   H(+) + oxaloacetate + NADPH ⇌ NADP(+) + (S)-malate  (intracellular)
   Genes: Mex_1p1537

20. D-Fructose-1,6-bisphosphate 1-phosphohydrolase, EC 3.1.3.11
   H2O + D-fructofuranose 1,6-bisphosphate(4-) ⇌ beta-D-fructofuranose 6-phosphate(2-) + phosphate  (intracellular)
   Genes: Mex_1p0757 or Mex_1p1940 or MetaCyc_GBY6_735_MONOMER or MetaCyc_GBY6_1836_MONOMER

21. D-fructose-6-phosphate D-erythrose-4-phosphate-lyase (adding phosphate; acetyl-phosphate-forming), EC 4.1.2.22, 4.1.2.9
   H2O + D-erythrose 4-phosphate(2-) + acetyl phosphate(2-) ⇌ beta-D-fructofuranose 6-phosphate(2-) + phosphate  (intracellular)
   Genes: MetaCyc_GBY6_368_MONOMER or MetaCyc_GBY6_3604_MONOMER

22. Sedoheptulose 1,7-bisphosphate D-glyceraldehyde-3-phosphate-lyase, EC 4.1.2.-, 4.1.2.13
   D-erythrose 4-phosphate(2-) + glycerone phosphate ⇌ sedoheptulose 1,7-bisphosphate(4-)  (intracellular)
   Genes: Mex_1p2370

23. ATP:3-phospho-D-glycerate 1-phosphotransferase, EC 2.7.2.3
   3-phosphonato-D-glyceroyl phosphate(4-) + ADP ⇌ 3-phospho-D-glycerate + ATP  (intracellular)
   Genes: Mex_1p2369 or MetaCyc_GBY6_2236_MONOMER